Pathway: Carbon fixation pathways in prokaryotes - Saltatorellus ferox Poly30
KEGG pathway sfeo00720
Organism: Saltatorellus ferox Poly30
Projected from a reference pathway through KEGG orthologs, so not all of it need apply to this organism.
Only part of this genome's gene assignments is listed here.
Class: Metabolism > Energy metabolism

Reactions
* Fumarate <=> (S)-Malate. (S)-Malate <=> Fumarate + H2O (R01082, EC 4.2.1.2). Catalysed by fumarate hydratase, class II: fumC (Poly30_26190).
* Succinate => Succinyl-CoA. ATP + Succinate + CoA <=> ADP + Orthophosphate + Succinyl-CoA (R00405, EC 6.2.1.5). Catalysed by succinyl-CoA synthetase alpha subunit: sucD (Poly30_26340).
* Acetate => Acetyl-CoA. ATP + Acetate + CoA <=> AMP + Diphosphate + Acetyl-CoA (R00235, EC 6.2.1.1). Catalysed by acetyl-CoA synthetase: acsA (Poly30_48430).
